# Protein homeostasis > ubiquitin-proteasome system > membrane-associated protein degradation > ER-associated protein degradation (ERAD) > HRD1 E3 ubiquitin ligase complex > E2 ubiquitin-conjugating component Ubc7/13/14

Organism: Lotus japonicus
Source: MapMan bin assignment (PLAZA 5.0)

Genes assigned to this bin (2):
- Lj3g0012764
- Lj3g0018652

Identifier: 19.2.4.2.1.2
Parent bin: Protein homeostasis > ubiquitin-proteasome system > membrane-associated protein degradation > ER-associated protein degradation (ERAD) > HRD1 E3 ubiquitin ligase complex
